Alternate Carbon Metabolism in Garciella nitratireducens DSM 15102
Subsystem of EMBL GEMs Garciella nitratireducens DSM 15102, a genome-scale metabolic model of Garciella nitratireducens DSM 15102. It holds 74 reactions and 56 genes.
The model file names no subsystems; reactions are grouped by the subsystem or pathway that their identifiers have in BiGG, VMH, KEGG or MetaCyc, so a group may be only a fragment of its pathway.

1. 5-dehydro-D-gluconate reductase (5DGLCNR), EC 1.1.1.69
   5-Dehydro-D-gluconate + H+ + NADPH ⇌ D-Gluconate + NADP+  (cytosol)
   Genes: WP_087679272.1

2. Arbutin 6-phosphate glucohydrolase (AB6PGH), EC 3.2.1.86
   Arbutin 6-phosphate + H2O → D-Glucose 6-phosphate + Hydroquinone  (cytosol)
   Genes: WP_087678604.1 or WP_087678607.1

3. Phosphoglucomutase (PGMT), EC 5.4.2.5
   D-Glucose 1-phosphate ⇌ D-Glucose 6-phosphate  (cytosol)
   Genes: WP_087678028.1 or WP_087678576.1

4. N-Acetylneuraminate lyase (ACNML), EC 4.1.3.3
   N-Acetylneuraminate → N-Acetyl-D-mannosamine + Pyruvate  (cytosol)
   Genes: WP_087679294.1

5. N-acetyl-D-mannosamine kinase (AMANK), EC 2.7.1.60
   N-Acetyl-D-mannosamine + ATP → N-Acetyl-D-mannosamine 6-phosphate + ADP + H+  (cytosol)
   Genes: WP_087679156.1

6. N-acetylmannosamine 6-phosphate epimerase (AMANAPEr), EC 5.1.3.9
   N-Acetyl-D-mannosamine 6-phosphate ⇌ N-Acetyl-D-glucosamine 6-phosphate  (cytosol)

7. N-acetylglucosamine-6-phosphate deacetylase (AGDC), EC 3.5.1.25
   N-Acetyl-D-glucosamine 6-phosphate + H2O → Acetate + D-Glucosamine 6-phosphate  (cytosol)
   Genes: WP_087678638.1

8. Glucosamine-6-phosphate deaminase (G6PDA), EC 3.5.99.6
   D-Glucosamine 6-phosphate + H2O → D-Fructose 6-phosphate + Ammonium  (cytosol)
   Genes: WP_087678637.1

9. D-fructose 6-phosphate phosphatase (F6PP)
   D-Fructose 6-phosphate + H2O → D-Fructose + Phosphate  (cytosol)
   Genes: WP_087678531.1

10. Hexokinase (D-fructose:ATP) (HEX7), EC 2.7.1.4
   ATP + D-Fructose → ADP + D-Fructose 6-phosphate + H+  (cytosol)
   Genes: WP_087678947.1

11. Mannose-6-phosphate isomerase (MAN6PI), EC 5.3.1.8
   D-Mannose 6-phosphate ⇌ D-Fructose 6-phosphate  (cytosol)
   Genes: WP_087678563.1 or WP_087678948.1

12. Xylose isomerase (XYLI2), EC 5.3.1.5
   D-Glucose ⇌ D-Fructose  (cytosol)
   Genes: WP_087679095.1

13. Alcohol dehydrogenase (glycerol) (ALCD19), EC 1.1.1.72
   D-Glyceraldehyde + H+ + NADH ⇌ Glycerol + NAD+  (cytosol)

14. Glycerol dehydrogenase (GLYCDx), EC 1.1.1.6
   Glycerol + NAD+ → Dihydroxyacetone + H+ + NADH  (cytosol)
   Genes: WP_087678165.1

15. Dihydroxyacetone phosphotransferase (DHAPT), EC 2.7.1.121
   Dihydroxyacetone + Phosphoenolpyruvate → Dihydroxyacetone phosphate + Pyruvate  (cytosol)
   Genes: WP_087678166.1 and WP_087678167.1 and WP_087678168.1 and WP_087678649.1 and WP_087679062.1

16. Glycerol-3-phosphate dehydrogenase (NADP) (G3PD2), EC 1.1.1.94
   Glycerol 3-phosphate + NADP+ ⇌ Dihydroxyacetone phosphate + H+ + NADPH  (cytosol)
   Genes: WP_087677692.1

17. Tagatose-bisphosphate aldolase (TGBPA), EC 4.1.2.40
   D-Tagatose 1,6-biphosphate ⇌ Dihydroxyacetone phosphate + Glyceraldehyde 3-phosphate  (cytosol)

18. Glycerol kinase (GLYK), EC 2.7.1.30
   ATP + Glycerol → ADP + Glycerol 3-phosphate + H+  (cytosol)
   Genes: WP_087679191.1

19. Glycerol-3-phosphatase (G3PT), EC 3.1.3.21
   Glycerol 3-phosphate + H2O → Glycerol + Phosphate  (cytosol)
   Genes: WP_087678531.1

20. Alcohol dehydrogenase (butanol) (ALCD4), EC 1.1.1, 1.1.1.-
   NAD+ + Butanol ⇌ Butanal + H+ + NADH  (cytosol)

21. Butyraldehyde:ferredoxin oxidoreductase (BUTAFDOR)
   Butanal + H2O + Ferredoxin (oxidized form 4:2) ⇌ Butyrate (n-C4:0) + 3 H+ + Ferredoxin (reduced form 4:2)  (cytosol)

22. Pyruvate synthase (POR3b)
   2-Oxobutanoate + CoA + Ferredoxin (oxidized form 4:2) ⇌ CO2 + H+ + Propanoyl-CoA + Ferredoxin (reduced form 4:2)  (cytosol)

23. 4-methyl-2-oxopentaoate dehydrogenase (ferredoxin) (VOR1b)
   4-Methyl-2-oxopentanoate + CoA + Ferredoxin (oxidized form 4:2) ⇌ CO2 + H+ + Isovaleryl-CoA + Ferredoxin (reduced form 4:2)  (cytosol)

24. 3-oxoacid CoA-transferase (Succinyl-CoA: 3-methylbutanoate) (OCOAT2r)
   Succinyl-CoA + 3-Methylbutanoic acid ⇌ Succinate + Isovaleryl-CoA  (cytosol)
   Genes: WP_087678687.1

25. Propanoyl-CoA: succinate CoA-transferase (PPCSCT), EC 2.8.3.1
   Propanoyl-CoA + Succinate → Propionate (n-C3:0) + Succinyl-CoA  (cytosol)
   Genes: WP_087678348.1

26. Acetate-CoA ligase (ADP-forming) (ACCOAL), EC 6.2.1.13
   ATP + CoA + Propionate (n-C3:0) → ADP + Phosphate + Propanoyl-CoA  (cytosol)

27. Phosphate acetyltransferase (PTA2), EC 2.3.1.8
   Phosphate + Propanoyl-CoA → CoA + Propanoyl phosphate  (cytosol)
   Genes: WP_087678723.1

28. Propionate kinase (PPAKr), EC 2.7.2.15
   ADP + Propanoyl phosphate ⇌ ATP + Propionate (n-C3:0)  (cytosol)
   Genes: WP_087677655.1

29. Methylmalonyl-CoA mutase (MMM2), EC 5.4.99.2
   Succinyl-CoA → (R)-Methylmalonyl-CoA  (cytosol)
   Genes: WP_087678300.1 and WP_087678302.1

30. Methylmalonyl-CoA epimerase (MME), EC 5.1.99.1
   (R)-Methylmalonyl-CoA ⇌ (S)-Methylmalonyl-CoA  (cytosol)
   Genes: WP_087678306.1

31. Methylmalonyl-CoA decarboxylase (MMCD), EC 4.1.1.9
   H+ + (S)-Methylmalonyl-CoA → CO2 + Propanoyl-CoA  (cytosol)

32. Allantoate amidohydrolase (ALLTAMH), EC 3.5.3.9
   Allantoate + 2 H+ + 2 H2O → CO2 + 2 Ammonium + (-)-Ureidoglycolate  (cytosol)

33. L-fucose isomerase (ARABDI), EC 5.3.1.3
   D Arabinose ⇌ D-Ribulose  (cytosol)
   Genes: WP_087677581.1

34. Arginine deiminase (ARGDr), EC 3.5.3.6
   L-Arginine + H2O → L-Citrulline + Ammonium  (cytosol)
   Genes: WP_087678758.1

35. 6-phospho-beta-glucosidase (BGLA1)
   H2O + 6pgg c → D-Glucose 6-phosphate + D-Glucose  (cytosol)
   Genes: WP_087678604.1 or WP_087678607.1

36. Cytidine hydrolase (CYTDH), EC 3.2.2.8
   Cytidine + H2O → Cytosine + D-Ribose  (cytosol)
   Genes: WP_087678728.1

37. Ribokinase (RBK), EC 2.7.1.15
   ATP + D-Ribose → ADP + H+ + Alpha-D-Ribose 5-phosphate  (cytosol)
   Genes: WP_087678484.1

38. Phosphopentomutase (PPM), EC 5.4.2, 5.4.2.2, 5.4.2.7
   Alpha-D-Ribose 1-phosphate ⇌ Alpha-D-Ribose 5-phosphate  (cytosol)
   Genes: WP_087679074.1

39. Ribose 5-phosphate phosphatase (R5PP)
   H2O + Alpha-D-Ribose 5-phosphate → Phosphate + D-Ribose  (cytosol)
   Genes: WP_087678531.1

40. Beta-fructofuranosidase (FFSD), EC 3.2.1.26
   H2O + Sucrose 6-phosphate → D-Fructose + D-Glucose 6-phosphate  (cytosol)
   Genes: WP_087678629.1

41. Fructose-1-phosphate kinase (FRUK), EC 2.7.1.56
   ATP + D-Fructose 1-phosphate → ADP + D-Fructose 1,6-bisphosphate + H+  (cytosol)
   Genes: WP_087678633.1

42. A-galactosidase (melibiose) (GALS3), EC 3.2.1.22
   H2O + Melibiose → D-Galactose + D-Glucose  (cytosol)

43. Galactokinase (GALKr), EC 2.7.1.6
   ATP + D-Galactose ⇌ ADP + Alpha-D-Galactose 1-phosphate + H+  (cytosol)
   Genes: WP_087678813.1

44. UDPglucose--hexose-1-phosphate uridylyltransferase (UGLT), EC 2.7.7.12
   Alpha-D-Galactose 1-phosphate + UDPglucose ⇌ D-Glucose 1-phosphate + UDPgalactose  (cytosol)

45. Maltodextrin phosphorylase (maltopentaose) (MLTP1), EC 2.4.1.1
   Maltopentaose + Phosphate ⇌ D-Glucose 1-phosphate + Maltotetraose  (cytosol)

46. Amylomaltase (maltotetraose) (AMALT2), EC 2.4.1.25
   Maltose + Maltotetraose → D-Glucose + Maltopentaose  (cytosol)
   Genes: WP_087677856.1

47. Amylomaltase (maltopentaose) (AMALT3), EC 2.4.1.25
   Maltose + Maltopentaose → D-Glucose + Maltohexaose  (cytosol)
   Genes: WP_087677856.1

48. Amylomaltase (maltohexaose) (AMALT4), EC 2.4.1.25
   Maltose + Maltohexaose → D-Glucose + Maltoheptaose  (cytosol)
   Genes: WP_087677856.1

49. Maltodextrin glucosidase (maltotetraose) (MLTG2)
   H2O + Maltotetraose → D-Glucose + Maltotriose  (cytosol)
   Genes: WP_087679548.1

50. Amylomaltase (maltotriose) (AMALT1), EC 2.4.1.25
   Maltose + Maltotriose → D-Glucose + Maltotetraose  (cytosol)
   Genes: WP_087677856.1

51. Maltodextrin glucosidase (maltotriose) (MLTG1), EC 3.2.1.20
   H2O + Maltotriose → D-Glucose + Maltose  (cytosol)
   Genes: WP_087679548.1

52. Maltose trehalose isomerase (MTI), EC 5.4.99.16
   Trehalose ⇌ Maltose  (cytosol)

53. UDPglucose 4-epimerase (UDPG4E), EC 5.1.3.2
   UDPglucose ⇌ UDPgalactose  (cytosol)
   Genes: WP_087679328.1 or WP_087679354.1

54. Glucuronate isomerase (D-glucuronate) (GUI1), EC 5.3.1.12
   D-Glucuronate ⇌ D-Fructuronate  (cytosol)
   Genes: WP_087679299.1

55. Mannonate oxidoreductase (MANAO), EC 1.1.1.57
   D-Mannonate + NAD+ ⇌ D-Fructuronate + H+ + NADH  (cytosol)

56. Glucuronate isomerase (D-galacturonate) (GUI2), EC 5.3.1.12
   D-Galacturonate ⇌ D-Tagaturonate  (cytosol)
   Genes: WP_087679299.1

57. Hydroxypyruvate reductase (NADH) (HPYRRx), EC 1.1.1.81
   H+ + Hydroxypyruvate + NADH → (R)-Glycerate + NAD+  (cytosol)

58. Tartronate semialdehyde reductase (TRSARr), EC 1.1.1.60
   2-Hydroxy-3-oxopropanoate + H+ + NADH ⇌ (R)-Glycerate + NAD+  (cytosol)

59. Ketoinositol reductase (INOSR)
   Myo-Inositol + NADP+ ⇌ H+ + NADPH + 2-Inosose  (cytosol)
   Genes: WP_087678486.1

60. Lacaldehyde reductase (S-propane-1,2-diol forming) (LCARS), EC 1.1.1.77
   H+ + L-Lactaldehyde + NADH ⇌ (S)-Propane-1,2-diol + NAD+  (cytosol)
   Genes: WP_087678046.1

61. D-mannonate hydrolyase (MNNH), EC 4.2.1.8
   D-Mannonate → 2-Dehydro-3-deoxy-D-gluconate + H2O  (cytosol)
   Genes: WP_087679271.1

62. 2-dehydro-3-deoxygluconokinase (DDGLK), EC 2.7.1.45
   2-Dehydro-3-deoxy-D-gluconate + ATP → 2-Dehydro-3-deoxy-D-gluconate 6-phosphate + ADP + H+  (cytosol)
   Genes: WP_087679296.1

63. 2-Oxobutanoate formate lyase (OBTFL), EC 2.3.1.54
   2-Oxobutanoate + CoA → Formate + Propanoyl-CoA  (cytosol)
   Genes: WP_087679229.1 and WP_087679230.1

64. Phosphofructokinase (PFK_2), EC 2.7.1.56
   ATP + D-Tagatose 6-phosphate → ADP + H+ + D-Tagatose 1,6-biphosphate  (cytosol)
   Genes: WP_087678221.1 or WP_087679169.1

65. Phosphoglycolate phosphatase (PGLYCP), EC 3.1.3.18
   2-Phosphoglycolate + H2O → Glycolate + Phosphate  (cytosol)
   Genes: WP_087678294.1 or WP_087678498.1

66. Phosphomannomutase (PMANM), EC 5.4.2.8
   D-Mannose 1-phosphate ⇌ D-Mannose 6-phosphate  (cytosol)
   Genes: WP_087678533.1 or WP_087678563.1

67. Mannose 6-phosphate phosphatase (MN6PP)
   H2O + D-Mannose 6-phosphate → D-Mannose + Phosphate  (cytosol)
   Genes: WP_087678531.1

68. Hexokinase (D-mannose:ATP) (HEX4), EC 2.7.1.7
   ATP + D-Mannose → ADP + H+ + D-Mannose 6-phosphate  (cytosol)

69. Phosphopentomutase 2 (deoxyribose) (PPM2), EC 5.4.2.7
   2-Deoxy-D-ribose 1-phosphate ⇌ 2-Deoxy-D-ribose 5-phosphate  (cytosol)
   Genes: WP_087679074.1

70. Deoxyribose-phosphate aldolase (DRPA), EC 4.1.2.4
   2-Deoxy-D-ribose 5-phosphate → Acetaldehyde + Glyceraldehyde 3-phosphate  (cytosol)
   Genes: WP_087679073.1

71. Trehalose-6-phosphate hydrolase (TRE6PH), EC 3.2.1.93
   H2O + Alpha,alpha'-Trehalose 6-phosphate → D-Glucose 6-phosphate + D-Glucose  (cytosol)
   Genes: WP_087677968.1

72. Uridine hydrolase (URIH), EC 3.2.2.3
   H2O + Uridine → D-Ribose + Uracil  (cytosol)
   Genes: WP_087678728.1

73. Xylose isomerase (XYLI1), EC 5.3.1.5
   D-Xylose ⇌ D-Xylulose  (cytosol)
   Genes: WP_087679095.1

74. Xylulokinase (XYLK), EC 2.7.1.17
   ATP + D-Xylulose → ADP + H+ + D-Xylulose 5-phosphate  (cytosol)
   Genes: WP_087679094.1